Secondary metabolism > betaines > glycinebetaine biosynthesis
Quercus lobata, MapMan bin assignment (PLAZA 5.0)

Identifier: 9.3.1
Parent bin: Secondary metabolism > betaines
Child terms with annotated genes: Secondary metabolism > betaines > glycinebetaine biosynthesis > choline monooxygenase (1); Secondary metabolism > betaines > glycinebetaine biosynthesis > betaine-aldehyde dehydrogenase (2)

Secondary metabolism > betaines > glycinebetaine biosynthesis > choline monooxygenase (1):
- LOC115976211 (choline monooxygenase, putative (CMO-like))

Secondary metabolism > betaines > glycinebetaine biosynthesis > betaine-aldehyde dehydrogenase (2):
LOC115964199 LOC115976742
